Organism: Elizabethkingia anophelis NUHP1, genome GCF_000495935.2 (Bacteroidota); 14 of 15 orthologous groups of one pathway present.

- NuoB, NADH:ubiquinone oxidoreductase 20 kD subunit (chain B) or related Fe-S oxidoreductase (COG0377; EC 7.1.1.2): BD94_RS04070 (WP_009087725.1, 182 aa)
- NuoD, NADH:ubiquinone oxidoreductase 49 kD subunit (chain D) (COG0649; EC 7.1.1.2): BD94_RS04060 (WP_009087729.1, 407 aa)
- NuoK, NADH:ubiquinone oxidoreductase subunit 11 or 4L (chain K) (COG0713; EC 7.1.1.2): BD94_RS04020 (WP_009087746.1, 110 aa)
- NuoA, NADH:ubiquinone oxidoreductase subunit 3 (chain A) (COG0838; EC 7.1.1.2): BD94_RS04075 (WP_009087723.1, 121 aa)
- NuoJ, NADH:ubiquinone oxidoreductase subunit 6 (chain J) (COG0839; EC 7.1.1.2): BD94_RS04025 (WP_009087745.1, 164 aa)
- NuoC, NADH:ubiquinone oxidoreductase 27 kD subunit (chain C) (COG0852; EC 7.1.1.2): BD94_RS04065 (WP_024564843.1, 166 aa)
- NuoH, NADH:ubiquinone oxidoreductase subunit 1 (chain H) (COG1005; EC 7.1.1.2): BD94_RS04035 (WP_009087741.1, 343 aa)
- NuoN, NADH:ubiquinone oxidoreductase subunit 2 (chain N) (COG1007; EC 7.1.1.2): BD94_RS04005 (WP_024564846.1, 459 aa)
- NuoM, NADH:ubiquinone oxidoreductase subunit 4 (chain M) (COG1008; EC 7.1.1.2): BD94_RS04010 (WP_009087750.1, 495 aa)
- NuoL, Membrane H+-translocase/NADH:ubiquinone oxidoreductase subunit 5 (chain L)/Multisubunit Na+/H+ antiporter, MnhA subunit (COG1009; EC 7.1.1.2): BD94_RS04015 (WP_024564845.1, 632 aa)
- NuoG, NADH dehydrogenase/NADH:ubiquinone oxidoreductase 75 kD subunit (chain G) (COG1034; EC 7.1.1.2): BD94_RS04040 (WP_021348915.1, 332 aa)
- NuoI, Formate hydrogenlyase subunit 6/NADH:ubiquinone oxidoreductase 23 kD subunit (chain I) (COG1143; EC 7.1.1.2): BD94_RS04030 (WP_021348914.1, 179 aa)
- NuoF, NADH:ubiquinone oxidoreductase, NADH-binding 51 kD subunit (chain F) (COG1894; EC 7.1.1.2): BD94_RS04050 (WP_024564844.1, 452 aa)
- NuoE, NADH:ubiquinone oxidoreductase 24 kD subunit (chain E) (COG1905; EC 7.1.1.2): BD94_RS04055 (WP_009087731.1, 169 aa)
Not found in this genome: NDUFA12 (COG3761)

Pathway or system: NADH dehydrogenase.
